# Rpl8
Organism: Rattus norvegicus (translated from human by orthology)
Identifier: P62919
Protein name: Large ribosomal subunit protein uL2

Regulation collected from pathway and interaction resources:
1. A6HJQ8 acts on Rpl8 [NetPath, PhosphoPoint, SPIKE, Wang; PMID 14743216]
2. Fgfr3 acts on Rpl8 [HPRD, PhosphoPoint, SPIKE; PMID 16169070]
3. Signalling regulators without a cited paper, each acts on Rpl8: Aurkb [PhosphoSite, iPTMnet]
4. Signalling regulators without a cited paper, each activates Rpl8: Eif5b, Eif6 [Wang]
5. Phosphorylation at Ser130 by Aurkb [PhosphoSite]
6. Binding partners, no direction known: A0A8J8YIF6 [HINT, Wang; PMID 23636399, 25901680, 25957688, 27665925, 29143818, 31080011, 31160784, 32268098, 32601485, 32669547, 32680882, 32687489, 33009412, 33479117, 33961781, 35674491, 36259929, 36909531, 37410842, 37491604, 37992713, 38227611, 38383785, 38383789]; A6HVR8 [HINT, Wang; PMID 23636399, 25901680, 25957688, 27665925, 29143818, 31080011, 31160784, 32268098, 32669547, 32680882, 33009412, 35674491, 37410842, 37491604, 37992713, 38227611, 38383785]; A6JM32 [HPRD, SPIKE; PMID 16169070]; A6JZG3 [HPRD, SPIKE; PMID 16169070]; AABR07072440.1 [HINT, Wang; PMID 23636399, 25901680, 25957688, 27665925, 29143818, 31080011, 31160784, 32268098, 32601485, 32669547, 32680882, 32687489, 33009412, 33479117, 33961781, 35674491, 36259929, 36909531, 37410842, 37491604, 37992713, 38227611, 38383785, 38383789]; Arih2 [HPRD, SPIKE; PMID 16169070]; Arl15 [HPRD, SPIKE; PMID 16169070]; Dusp23 [HPRD, SPIKE; PMID 16169070]; LOC100365839 [HINT, Wang; PMID 25901680, 31080011, 31160784, 32268098, 32680882, 33009412, 33961781, 36259929, 37992713, 38227611]; Nudt3 [HPRD, SPIKE; PMID 16169070]; Riox1 [DIP, HINT; PMID 24814345, 26327385, 33961781]; Rpl11 [HINT, Wang; PMID 33961781, 35271311]; Rpl23a [HINT, Wang; PMID 23636399, 25901680, 25957688, 27665925, 29143818, 31080011, 31160784, 32268098, 32601485, 32669547, 32680882, 32687489, 33009412, 33961781, 35674491, 36259929, 36909531, 37410842, 37491604, 37992713, 38227611, 38383785, 38383789]; Rpl23al1 [HINT, Wang; PMID 23636399, 25901680, 25957688, 27665925, 29143818, 31080011, 31160784, 32268098, 32601485, 32669547, 32680882, 32687489, 33009412, 33961781, 35674491, 36259929, 36909531, 37410842, 37491604, 37992713, 38227611, 38383785, 38383789]; Rpl34 [HINT, Wang; PMID 23636399, 25901680, 25957688, 27665925, 29143818, 31080011, 31160784, 32268098, 32669547, 32680882, 33009412, 35674491, 37410842, 37491604, 37992713, 38227611, 38383785]; Rpl4-ps1 [HINT, Wang; PMID 33961781, 35271311]; Rpl7a [HINT, Wang; PMID 23636399, 25901680, 25957688, 27665925, 29143818, 31080011, 31160784, 32268098, 32601485, 32669547, 32680882, 32687489, 33009412, 33479117, 33961781, 35674491, 36259929, 36909531, 37410842, 37491604, 37992713, 38227611, 38383785, 38383789]; Rps3a [HINT, Wang; PMID 25901680, 31080011, 31160784, 32268098, 32680882, 33009412, 33961781, 36259929, 37992713, 38227611]